# beta-Alanine metabolism - Salinimicrobium sp. 3283s
KEGG pathway sazs00410
Organism: Salinimicrobium sp. 3283s (Prokaryotes > Bacteria > Bacteroidota > Salinimicrobium)
Projected from a reference pathway through KEGG orthologs, so not all of it need apply to this organism.
Only part of this genome's gene assignments is listed here.
Class: Metabolism > Metabolism of other amino acids

[Reactions]
beta-Alanine => Pantothenate. ATP + (R)-Pantoate + beta-Alanine <=> AMP + Diphosphate + Pantothenate (R02473, EC 6.3.2.1). Catalysed by pantoate--beta-alanine ligase: panC (VS868_05760).
L-Aspartate => beta-Alanine. L-Aspartate <=> beta-Alanine + CO2 (R00489, EC 4.1.1.11). Catalysed by aspartate 1-decarboxylase: panD (VS868_05765).
3-Aminopropanal => beta-Alanine. 3-Aminopropanal + NAD+ + H2O <=> beta-Alanine + NADH + H+ (R00904, EC 1.2.1.3). Catalysed by aldehyde dehydrogenase (NAD+): VS868_00265.
4-Aminobutyraldehyde => 4-Aminobutanoate. 4-Aminobutyraldehyde + NAD+ + H2O <=> 4-Aminobutanoate + NADH + H+ (R02549, EC 1.2.1.3). Catalysed by aldehyde dehydrogenase (NAD+): VS868_00265.
